One subsystem of EMBL GEMs Halomonas chromatireducens AGD 8 3, a genome-scale metabolic model of Halomonas chromatireducens AGD 8 3: 4 reactions and 4 genes.
The model file names no subsystems; reactions are grouped by the subsystem or pathway that their identifiers have in BiGG, VMH, KEGG or MetaCyc, so a group may be only a fragment of its pathway.

- ATP + Deamino-NAD+ + L-Glutamine + H2O → AMP + L-Glutamate + H+ + NAD+ + Diphosphate in the cytosol. Nicotinate-mononucleotide adenylyltransferase (EC 6.3.5.1), encoded by WP_066443578.1 or WP_083517610.1.
- H2O + NMN → Phosphate + N Ribosylnicotinamide C11H15N2O5 in the cytosol. Nicotinamide ribonucleotide phosphohydrolase (EC 3.1.3.5), encoded by WP_066444323.1 or WP_066450541.1.
- H+ + Nicotinate + Alpha-D-Ribose 1-phosphate → Phosphate + Nicotinate D-ribonucleoside in the cytosol. Nucleotide phosphatase (EC 2.4.2.1), no gene assigned.
- ATP + Nicotinate D-ribonucleoside → ADP + H+ + Nicotinate D-ribonucleotide in the cytosol. Nicotinate D-ribonucleotide synthase (ATP) (EC 2.7.1.173), encoded by WP_066444323.1 or WP_066450541.1.

Subsystem: NAD Metabolism